L-alanine degradation via dehydrogenase pathway in Lacicoccus qingdaonensis

Class: Amino-acid degradation. Proteins placed by automatic annotation (unreviewed entries).

Sub-pathway: NH(3) and pyruvate from L-alanine
Step 1 of 1: alanine dehydrogenase (EC 1.4.1.1). Genes: SAMN05216216_10756 (A0A1G9E1F6)
  L-alanine + NAD(+) + H2O = pyruvate + NH4(+) + NADH + H(+) [RHEA:18405]
